One subsystem of EMBL GEMs Actinoplanes friuliensis DSM 7358, a genome-scale metabolic model of Actinoplanes friuliensis DSM 7358: 6 reactions and 6 genes.
The model file names no subsystems; reactions are grouped by the subsystem or pathway that their identifiers have in BiGG, VMH, KEGG or MetaCyc, so a group may be only a fragment of its pathway.

1. Fatty acid  CoA ligase  hexadecanoate, EC 6.2.1.3
   ATP + Coenzyme A + Hexadecanoate (n-C16:0) → AMP + Palmitoyl-CoA (n-C16:0CoA) + Diphosphate  (cytosol)
   Genes: WP_023361264.1 or WP_023362355.1 or WP_023364271.1 or WP_023561540.1 or WP_023562100.1 or WP_084298284.1

2. Fatty acid  CoA ligase  hexadecenoate
   ATP + Coenzyme A + Hexadecenoate (n-C16:1) → AMP + Hexadecenoyl-CoA (n-C16:1CoA) + Diphosphate  (cytosol)
   Genes: WP_023362355.1 or WP_023364271.1 or WP_023561540.1 or WP_084298284.1

3. Fatty acid  CoA ligase  octadecanoate, EC 6.2.1.3
   ATP + Coenzyme A + Octadecanoate (n-C18:0) → AMP + Diphosphate + Stearoyl-CoA (n-C18:0CoA)  (cytosol)
   Genes: WP_023362355.1

4. Fatty acid  CoA ligase  octadecenoate
   ATP + Coenzyme A + Octadecenoate (n-C18:1) → AMP + Octadecenoyl-CoA (n-C18:1CoA) + Diphosphate  (cytosol)
   Genes: WP_023362355.1 or WP_023364271.1 or WP_023561540.1 or WP_084298284.1

5. Fatty-acid--CoA ligase
   ATP + Coenzyme A + Arachidic acid → AMP + Diphosphate + Arachidyl coenzyme A  (cytosol)
   Genes: WP_023362355.1

6. Fatty-acid--CoA ligase (octanoate), EC 6.2.1.3
   ATP + Coenzyme A + Octanoate (n-C8:0) → AMP + Octanoyl-CoA (n-C8:0CoA) + Diphosphate  (cytosol)
   Genes: WP_023362355.1

Genes: WP_023361264.1, WP_023362355.1, WP_023364271.1, WP_023561540.1, WP_023562100.1, WP_084298284.1

Subsystem: Fatty acid activation